Polypeptide chain elongation in Actinorugispora endophytica

Class: Protein biosynthesis. Proteins placed by automatic annotation (unreviewed entries).

Other members. Genes: efp (EV190_106225, A0A4R6UYK4)
